CDP-diacylglycerol biosynthesis in Comamonas piscis

Class: Phospholipid metabolism. Proteins placed by automatic annotation (unreviewed entries).

Sub-pathway: CDP-diacylglycerol from sn-glycerol 3-phosphate
Step 3 of 3: phosphatidate cytidylyltransferase (EC 2.7.7.41). Genes: HS961_16430 (A0A7G5EJW8)
  a 1,2-diacyl-sn-glycero-3-phosphate + CTP + H(+) = a CDP-1,2-diacyl-sn-glycerol + diphosphate [RHEA:16229]
